# Virion - Ebolavirus, Lyssavirus and Morbillivirus - Cavia porcellus (domestic guinea pig)
KEGG pathway cpoc03265
Organism: Cavia porcellus (domestic guinea pig) (Eukaryotes > Animals > Mammals > Rodents)
Derived from the reference map by orthology, which does not show that the pathway is active here.
Class: Genetic Information Processing > Information processing in viruses

Genes
* Ngfr (100716626): tumor necrosis factor receptor superfamily member 16 [K02583]
* Chrna1 (100729588): acetylcholine receptor subunit alpha [K04803]
* Ncam1 (100714496): neural cell adhesion molecule 1 isoform X2 [K06491]
* Ncam2 (100727583): neural cell adhesion molecule 2 [K06491]
* Slamf1 (100722338): signaling lymphocytic activation molecule family member 1 [K06536]
* Cd209 (100715309): CD209 antigen [K06563]
* 100715591: CD209 antigen-like protein E [K06563]
* 100715879: CD209 antigen-like protein E [K06563]
* 100716160: CD209 antigen-like protein E [K06563]
* 100716447: CD209 antigen-like protein C [K06563]
* 100717455: LOW QUALITY PROTEIN: CD209 antigen-like protein E [K06563]
* 100728135: CD209 antigen-like protein C [K06563]
* 100728416: CD209 antigen-like protein E [K06563]
* Nectin4 (100734333): nectin-4 isoform X2 [K06593]
* Asgr1 (100714188): asialoglycoprotein receptor 1 [K10063]
* Npc1 (100718604): Niemann-Pick C1 protein [K12385]
* Fcgr2b (100192391): low affinity immunoglobulin gamma Fc region receptor II precursor [K12560]
